EMBL GEMs Desulfurella acetivorans A63: Glutamate metabolism
Organism: Desulfurella acetivorans A63
6 reactions and 10 genes.
The model file names no subsystems; reactions are grouped by the subsystem or pathway that their identifiers have in BiGG, VMH, KEGG or MetaCyc, so a group may be only a fragment of its pathway.

- ATP + L-Glutamate + Ammonium → ADP + L-Glutamine + H+ + Phosphate in the cytosol. Glutamine synthetase (EC 6.3.1.2), encoded by WP_025391613.1.
- 2-Oxoglutarate + L-Glutamine + H+ + NADH → 2 L-Glutamate + NAD+ in the cytosol. Glutamate synthase  NADH2 (EC 1.4.1.14), encoded by WP_025392717.1 and WP_025392718.1 and WP_025392719.1 and WP_025392720.1 and WP_025392721.1.
- L-Glutamate + H+ → 4-Aminobutanoate + CO2 in the cytosol. Glutamate Decarboxylase (EC 4.1.1.15), encoded by WP_025392183.1.
- L-Glutamate + H2O + NAD+ → 2-Oxoglutarate + H+ + NADH + Ammonium in the cytosol. Glutamate dehydrogenase  NAD (EC 1.4.1.4), encoded by WP_025391486.1.
- L-Glutamate + H2O + NADP+ ⇌ 2-Oxoglutarate + H+ + NADPH + Ammonium in the cytosol. Glutamate dehydrogenase (NADP) (EC 1.4.1.4), encoded by WP_025392565.1.
- 2-Oxoglutarate + L-Glutamine + H+ + NADPH → 2 L-Glutamate + NADP+ in the cytosol. Glutamate synthase (NADPH) (EC 1.4.1.13), encoded by WP_025391180.1 and WP_025392721.1.